Purine nucleoside salvage in Cyphomyrmex costatus

Class: Purine metabolism. Proteins placed by automatic annotation (unreviewed entries).

Member: purine-nucleoside phosphorylase (EC 2.4.2.1). Genes: ALC62_04377 (A0A195CVN9)
  inosine + phosphate = alpha-D-ribose 1-phosphate + hypoxanthine [RHEA:27646]
  guanosine + phosphate = alpha-D-ribose 1-phosphate + guanine [RHEA:13233]
  2'-deoxyinosine + phosphate = 2-deoxy-alpha-D-ribose 1-phosphate + hypoxanthine [RHEA:27750]
  2'-deoxyguanosine + phosphate = 2-deoxy-alpha-D-ribose 1-phosphate + guanine [RHEA:27738]
